Peptidoglycan biosynthesis in Hymenobacter sp. APR13
Subsystem of KBase model GCF_000737515.1, a genome-scale metabolic model of Hymenobacter sp. APR13. It holds 5 reactions and 3 genes.
The model file names no subsystems; reactions are grouped by the subsystem or pathway that their identifiers have in BiGG, VMH, KEGG or MetaCyc, so a group may be only a fragment of its pathway.

reaction | equation | compartment | EC | gene rule | PMID
Undecaprenyl-diphosphate phosphohydrolase | H2O + Bactoprenyl diphosphate → Phosphate + 2 H+ + Undecaprenylphosphate | cytosol | 3.6.1.27 | N008_RS13375 | -
UDPMurAc(oyl-L-Ala-D-gamma-Glu-L-Lys-D-Ala-D-Ala):undecaprenyl-phosphate phospho-N-acetylmuramoyl-pentapeptide-transferase | Undecaprenylphosphate + UDPMurAc(oyl-L-Ala-D-gamma-Glu-L-Lys-D-Ala-D-Ala) ⇌ UMP + MurAc(oyl-L-Ala-D-gamma-Glu-L-Lys-D-Ala-D-Ala)-diphospho- undecaprenol | cytosol | 2.7.8.13 | N008_RS02085 | -
UDP-N-acetylmuramoyl-L-alanyl-gamma-D-glutamyl-meso-2,6-diaminopimeloyl-D-alanyl-D-alanine:undecaprenyl-phosphate phospho-N-acetylmuramoyl-pentapeptide-transferase | Undecaprenylphosphate + UDP-N-acetylmuramoyl-L-alanyl-D-glutamyl-6-carboxy-L-lysyl-D-alanyl- D-alanine ⇌ UMP + Undecaprenyl-diphospho-N-acetylmuramoyl-L-alanyl-D-glutamyl-meso-2-6-diaminopimeloyl-D-alanyl-D-alanine | cytosol | 2.7.8.13 | N008_RS02085 | -
UDP-N-acetyl-D-glucosamine:undecaprenyl-diphospho-N-acetylmuramoyl-L-alanyl-gamma-D-glutamyl-meso-2,6-diaminopimeloyl-D-alanyl-D-alanine 4-beta-N-acetylglucosaminlytransferase | UDP-N-acetylglucosamine + Undecaprenyl-diphospho-N-acetylmuramoyl-L-alanyl-D-glutamyl-meso-2-6-diaminopimeloyl-D-alanyl-D-alanine ⇌ UDP + Undecaprenyl-diphospho-N-acetylmuramoyl--N-acetylglucosamine-L-ala-D-glu-meso-2-6-diaminopimeloyl-D-ala-D-ala | cytosol | 2.4.1.227 | N008_RS02070 | -
UDP-N-acetyl-D-glucosamine:N-acetyl-alpha-D-muramyl(oyl-L-Ala-gamma-D-Glu-L-Lys-D-Ala-D-Ala)-diphosphoundecaprenol 4-beta-N-acetylglucosaminlytransferase | UDP-N-acetylglucosamine + MurAc(oyl-L-Ala-D-gamma-Glu-L-Lys-D-Ala-D-Ala)-diphospho- undecaprenol ⇌ UDP + Undecaprenyl-diphospho-N-acetylmuramoyl-(N-acetylglucosamine)-L-alanyl-gamma-D-glutamyl-L-lysyl-D-alanyl-D-alanine | cytosol | 2.4.1.227 | N008_RS02070 | -

Genes: N008_RS02070, N008_RS02085, N008_RS13375